UMP biosynthesis via salvage pathway in Stappia sediminis

Class: Pyrimidine metabolism. Proteins placed by automatic annotation (unreviewed entries).

Sub-pathway: UMP from uracil
Step 1 of 1: uracil phosphoribosyltransferase (EC 2.4.2.9). Genes: upp (GR183_16090, A0A7X3S907)
  UMP + diphosphate = 5-phospho-alpha-D-ribose 1-diphosphate + uracil [RHEA:13017]
